Organism: Durio zibethinus
Source: MapMan bin assignment (PLAZA 5.0)

Genes assigned to this bin (2):
- Duzib147G0145
- Duzib264G0420

MapMan bin: Phytohormone action > auxin > transport > auxin efflux transporter (ABCB19)
Identifier: 11.2.4.3
Parent bin: Phytohormone action > auxin > transport
